Organism: Mus musculus (translated from human by orthology)
Evidence: text mining, prediction, high-throughput screens or automatic expansion of pathway diagrams; not curated as such by hand

Text-mined or predicted regulation:
- Ncor1 induces transcription of [this gene product] [ExTRI; PMID 16712523]
- Ncor2 induces transcription of [this gene product] [ExTRI; PMID 16712523]
- Noto (Homeobox protein notochord) induces transcription of [this gene product] [ExTRI; PMID 10864925]
- Sp1 induces transcription of [this gene product] [ExTRI; PMID 12421830]
- Transcription factors without a cited paper, each regulates transcription of [this gene product]: Cebpb, Ctcf, Max, Mxi1, Myc, Pax5, Yy1 [ENCODE-proximal]; Ets1, Hnf4a [PAZAR, DoRothEA confidence D]; Foxk1 [ReMap, DoRothEA confidence D]

Target: Alg3
Identifier: Q8K2A8
Protein name: Dol-P-Man:Man(5)GlcNAc(2)-PP-Dol alpha-1,3-mannosyltransferase